Organism: Glycine max
Source: MapMan bin assignment (PLAZA 5.0)

Genes assigned to this bin (4):
- EF1BGAMMA4 (elongation factor 1-gamma)
- EF1BGAMMA3 (EF1Bgamma class glutathione S-transferase)
- Glyma.12G165301
- EF1BGAMMA1 (elongation factor 1-gamma-like)

MapMan bin: Protein biosynthesis > translation elongation > eEF1 aminoacyl-tRNA binding factor activity > eEF1B eEF1A-GDP-recycling complex > component eEF1B-gamma
Identifier: 17.5.1.2.2
Parent bin: Protein biosynthesis > translation elongation > eEF1 aminoacyl-tRNA binding factor activity > eEF1B eEF1A-GDP-recycling complex
